# Protein biosynthesis > organelle translation machineries > translation termination > RRF ribosome recycling factor

Organism: Cyanidioschyzon merolae
Source: MapMan bin assignment (Mercator4 X4, Ensembl Plants 39)

Genes assigned to this bin (2):
- CYME_CMT419C (mitochondrial ribosome releasing factor RRF)
- CMQ461C

Identifier: 17.6.5.3
Parent bin: Protein biosynthesis > organelle translation machineries > translation termination
